Organism: Paraburkholderia dinghuensis. Proteins placed by automatic annotation (unreviewed entries).

Sub-pathway: glutaryl-CoA from L-lysine
Step 6 of 6: dihydrolipoyllysine-residue succinyltransferase (EC 2.3.1.61). Genes: odhB (D1Y85_09090, A0A3N6N956)
  N(6)-[(R)-dihydrolipoyl]-L-lysyl-[protein] + succinyl-CoA = N(6)-[(R)-S(8)-succinyldihydrolipoyl]-L-lysyl-[protein] + CoA [RHEA:15213]

Pathway: L-lysine degradation via saccharopine pathway (amino-acid degradation) in Paraburkholderia dinghuensis.
